DTTP biosynthesis in Streptomyces shenzhenensis

Class: Pyrimidine metabolism. Proteins placed by automatic annotation (unreviewed entries).

Member: thymidylate synthase (FAD) (EC 2.1.1.148). Genes: thyX (CTZ28_44650, A0A3M0HSU0)
  dUMP + (6R)-5,10-methylene-5,6,7,8-tetrahydrofolate + NADPH + H(+) = dTMP + (6S)-5,6,7,8-tetrahydrofolate + NADP(+) [RHEA:29043]
